RNA processing > organelle machineries > RNA splicing > plastidial RNA splicing > group-II intron splicing > ISE2 RNA helicase
Ostreococcus lucimarinus, MapMan bin assignment (Mercator4 X4, Ensembl Plants 39)

Identifier: 16.10.1.1.1.3
Parent bin: RNA processing > organelle machineries > RNA splicing > plastidial RNA splicing > group-II intron splicing

Genes assigned to this bin (1):
- OSTLU_50709 (predicted protein)
